Pathway: Vitamin B6 metabolism - Neoehrlichia mikurensis
KEGG pathway nmik00750
Organism: Neoehrlichia mikurensis (Prokaryotes > Bacteria > Alphaproteobacteria > Neoehrlichia)
Genes are placed on KEGG's reference pathway by orthology. The organism may not use every step.
Class: Metabolism > Metabolism of cofactors and vitamins

Reactions
- 3-Amino-2-oxopropyl phosphate => Pyridoxine phosphate. 3-Amino-2-oxopropyl phosphate + 1-Deoxy-D-xylulose 5-phosphate <=> Pyridoxine phosphate + Orthophosphate + 2 H2O (R05838, EC 2.6.99.2). Catalysed by pyridoxine 5-phosphate synthase: LUA81_03545.
- Pyridoxine phosphate => Pyridoxal phosphate. Pyridoxine phosphate + Oxygen <=> Hydrogen peroxide + Pyridoxal phosphate (R00278, EC 1.4.3.5). Catalysed by pyridoxamine 5'-phosphate oxidase: pdxH (LUA81_03040).
- Pyridoxine <=> Pyridoxal. Pyridoxine + Oxygen <=> Pyridoxal + Hydrogen peroxide (R01711, EC 1.4.3.5). Catalysed by pyridoxamine 5'-phosphate oxidase: pdxH.
- Pyridoxamine phosphate => Pyridoxal phosphate. Pyridoxamine phosphate + H2O + Oxygen <=> Pyridoxal phosphate + Ammonia + Hydrogen peroxide (R00277, EC 1.4.3.5). Catalysed by pyridoxamine 5'-phosphate oxidase: pdxH.
- Pyridoxamine <=> Pyridoxal. Pyridoxamine + H2O + Oxygen <=> Pyridoxal + Ammonia + Hydrogen peroxide (R01710, EC 1.4.3.5). Catalysed by pyridoxamine 5'-phosphate oxidase: pdxH.
